Hexose metabolism in Brassica oleracea var. oleracea

Class: Carbohydrate metabolism. Proteins placed by automatic annotation (unreviewed entries).

Member: aldose 1-epimerase (EC 5.1.3.3). Genes: Bo5g121400 (A0A0D3CJ46)
  alpha-D-glucose = beta-D-glucose [RHEA:10264]
Member: hexokinase (EC 2.7.1.1). Genes: Bo8g102520 (A0A0D3DWF1)
  a D-hexose + ATP = a D-hexose 6-phosphate + ADP + H(+) [RHEA:22740]
Member: hexokinase (EC 2.7.1.1). Genes: Bo9g027950 (A0A0D3E3J9)
  a D-hexose + ATP = a D-hexose 6-phosphate + ADP + H(+) [RHEA:22740]
  D-fructose + ATP = D-fructose 6-phosphate + ADP + H(+) [RHEA:16125]
Other members. Genes: Bo01362s010 (A0A0D2ZUS2), Bo1g003370 (A0A0D3A160), Bo1g119060 (A0A0D3ACQ5), Bo3g153160 (A0A0D3BJR2), Bo3g179500 (A0A0D3BMG2), Bo5g079920 (A0A0D3CG17), Bo6g010610 (A0A0D3CNZ8), Bo6g022240 (A0A0D3CPS0), Bo7g005230 (A0A0D3D2G7), Bo7g052680 (A0A0D3D6P5)
